A KEGG organism pathway
Organism: Benincasa hispida (wax gourd) (Eukaryotes > Plants > Eudicots > Cucumber family)
The steps and any description are KEGG's general ones. This genome's genes are matched to them by orthology.

## Genes
  120082559: single-stranded DNA-binding protein, mitochondrial-like [K03111]
  120083794: single-stranded DNA-binding protein, mitochondrial-like [K03111]
  120089848: DNA polymerase I B, chloroplastic/mitochondrial-like [K02335; EC 2.7.7.7]
  120090391: replication protein A 70 kDa DNA-binding subunit A-like [K07466]
  RPA1A (120079732): replication protein A 70 kDa DNA-binding subunit A [K07466]
  120070892: replication protein A 70 kDa DNA-binding subunit B-like [K07466]
  120081228: proliferating cell nuclear antigen-like [K04802]
  120088579: proliferating cell nuclear antigen [K04802]
  EMB2411 (120070587): DNA replication ATP-dependent helicase/nuclease JHS1 [K10742; EC 5.6.2.3, 3.1.-.-]
  120071327: flap endonuclease 1 isoform X1 [K04799; EC 3.1.-.-]
  LIG1 (120088004): DNA ligase 1 isoform X1 [K10747; EC 6.5.1.1, 6.5.1.6, 6.5.1.7]
  ICU2 (120089354): DNA polymerase alpha catalytic subunit [K02320; EC 2.7.7.7]
  120076815: LOW QUALITY PROTEIN: DNA polymerase alpha subunit B [K02321]
  POLA3 (120079525): DNA primase small subunit [K02684; EC 2.7.7.102]
  EMB2813 (120092565): probable DNA primase large subunit [K02685]
  120073241: DNA polymerase delta catalytic subunit [K02327; EC 2.7.7.7]
  POLD2 (120092095): DNA polymerase delta small subunit isoform X1 [K02328]
  POLD3 (120086200): uncharacterized protein LOC120086200 [K03504]
  POLD4 (120067809): DNA polymerase delta subunit 4 [K03505]
  120088115: DNA polymerase epsilon catalytic subunit A-like isoform X1 [K02324; EC 2.7.7.7]
  DPB2 (120082920): DNA polymerase epsilon subunit B [K02325; EC 2.7.7.7]
  NF-YB11 (120087776): DNA polymerase epsilon subunit 3 [K02326; EC 2.7.7.7]
  MCM2 (120089807): DNA replication licensing factor MCM2 [K02540; EC 5.6.2.3]
  MCM3 (120072749): DNA replication licensing factor MCM3 homolog 1 [K02541; EC 5.6.2.3]
  MCM4 (120077506): DNA replication licensing factor MCM4 isoform X1 [K02212; EC 5.6.2.3]
  MCM5 (120079048): DNA replication licensing factor MCM5 [K02209; EC 5.6.2.3]
  MCM6 (120069786): DNA replication licensing factor MCM6 [K02542; EC 5.6.2.3]
  PRL (120085230): DNA replication licensing factor MCM7 [K02210; EC 5.6.2.3]
  RPA32B (120071933): replication protein A 32 kDa subunit B [K10739]
  120085441: replication protein A 32 kDa subunit A-like [K10739]
  120091463: replication protein A 14 kDa subunit B [K10740]
  120081912: replication protein A 14 kDa subunit B-like [K10740]
  RFC1 (120088160): replication factor C subunit 1 isoform X1 [K10754]
  RFC2 (120091694): replication factor C subunit 2 [K10755]
  EMB1968 (120085208): replication factor C subunit 4 [K10755]
  120068803: replication factor C subunit 3-like [K10756]
  120069941: replication factor C subunit 3 [K10756]
  120073611: replication factor C subunit 3-like [K10756]
  120074706: uncharacterized protein LOC120074706 isoform X1 [K10756]
  120076611: replication factor C subunit 3 [K10756]
  120084615: uncharacterized protein LOC120084615 [K10743; EC 3.1.26.4]
  120088895: ribonuclease H2 subunit A [K10743; EC 3.1.26.4]
  120076318: ribonuclease H2 subunit B isoform X1 [K10744]
  120082473: uncharacterized protein C12B10.15c [K10745]

The pathway described above: DNA replication - Benincasa hispida (wax gourd)
KEGG pathway bhj03030
Class: Genetic Information Processing > Replication and repair

A complex network of interacting proteins and enzymes is required for DNA replication. Generally, DNA replication follows a multistep enzymatic pathway. At the DNA replication fork, a DNA helicase (DnaB or MCM complex) precedes the DNA synthetic machinery and unwinds the duplex parental DNA in cooperation with the SSB or RPA. On the leading strand, replication occurs continuously in a 5 to 3 direction, whereas on the lagging strand, DNA replication occurs discontinuously by synthesis and joining of short Okazaki fragments. In prokaryotes, the leading strand replication apparatus consists of a DNA polymerase (pol III core), a sliding clamp (beta), and a clamp loader (gamma delta complex). The DNA primase (DnaG) is needed to form RNA primers. Normally, during replication of the lagging-strand DNA template, an RNA primer is removed either by an RNase H or by the 5 to 3 exonuclease activity of DNA pol I, and the DNA ligase joins the Okazaki fragments. In eukaryotes, three DNA polymerases (alpha, delta, and epsilon) have been identified. DNA primase forms a permanent complex with DNA polymerase alpha. PCNA and RFC function as a clamp and a clamp loader. FEN 1 and RNase H1 remove the RNA from the Okazaki fragments and DNA ligase I joins the DNA.
